Organism: Grimontia marina. Proteins placed by automatic annotation (unreviewed entries).

Sub-pathway: ppGpp from GDP
Step 1 of 1: guanosine-3',5'-bis(diphosphate) 3'-diphosphatase (EC 3.1.7.2). Genes: spoT (GMA8713_02388, A0A128F972)
  guanosine 3',5'-bis(diphosphate) + H2O = GDP + diphosphate + H(+) [RHEA:14253]

Sub-pathway: ppGpp from GTP
Step 2 of 2: guanosine-5'-triphosphate,3'-diphosphate diphosphatase (EC 3.6.1.40). Genes: gppA (GMA8713_03682, A0A128FFS1)
  guanosine 3'-diphosphate 5'-triphosphate + H2O = guanosine 3',5'-bis(diphosphate) + phosphate + H(+) [RHEA:13073]

Pathway: ppGpp biosynthesis (purine metabolism) in Grimontia marina.
